Carbon fixation in photosynthetic organisms - Herbiconiux salviae
KEGG pathway hea00710
Organism: Herbiconiux salviae (Prokaryotes > Bacteria > Actinomycetota > Herbiconiux)
Genes are placed on KEGG's reference pathway by orthology. The organism may not use every step.
Class: Metabolism > Energy metabolism

[Reductive pentose phosphate cycle (Calvin cycle) (module M00165, partly present)]
(1) CO2 + D-Ribulose 1,5-bisphosphate => 3-Phospho-D-glycerate. Reaction R00024. No gene is listed for this step.
(2) 3-Phospho-D-glycerate => 3-Phospho-D-glyceroyl phosphate. ATP + 3-Phospho-D-glycerate <=> ADP + 3-Phospho-D-glyceroyl phosphate (R01512, EC 2.7.2.3). Catalysed by phosphoglycerate kinase: HL652_07890.
(3) 3-Phospho-D-glyceroyl phosphate => D-Glyceraldehyde 3-phosphate. D-Glyceraldehyde 3-phosphate + Orthophosphate + NAD+ <=> 3-Phospho-D-glyceroyl phosphate + NADH + H+ (R01061, EC 1.2.1.12). Catalysed by glyceraldehyde 3-phosphate dehydrogenase (phosphorylating): gap (HL652_07895).
(4) D-Glyceraldehyde 3-phosphate <=> Glycerone phosphate (R01015, EC 5.3.1.1). Catalysed by triosephosphate isomerase (TIM): HL652_07885.
(5) D-Glyceraldehyde 3-phosphate + Glycerone phosphate => D-Fructose 1,6-bisphosphate. D-Fructose 1,6-bisphosphate <=> Glycerone phosphate + D-Glyceraldehyde 3-phosphate (R01068, EC 4.1.2.13). Catalysed by fructose-bisphosphate aldolase, class I: HL652_07445; fructose-bisphosphate aldolase, class II: HL652_05400, fbaA (HL652_10235), HL652_14810; fructose-bisphosphate aldolase, class I: HL652_02165.
(6) D-Fructose 1,6-bisphosphate => D-Fructose 6-phosphate. D-Fructose 1,6-bisphosphate + H2O <=> D-Fructose 6-phosphate + Orthophosphate (R00762, EC 3.1.3.11). Catalysed by fructose-1,6-bisphosphatase II: glpX (HL652_10225).
(7) D-Fructose 6-phosphate + D-Glyceraldehyde 3-phosphate <=> D-Erythrose 4-phosphate + D-Xylulose 5-phosphate (R01067, EC 2.2.1.1). Catalysed by transketolase: HL652_07845.
(8) D-Erythrose 4-phosphate + Glycerone phosphate => Sedoheptulose 1,7-bisphosphate. Sedoheptulose 1,7-bisphosphate <=> Glycerone phosphate + D-Erythrose 4-phosphate (R01829, EC 4.1.2.13). Catalysed by fructose-bisphosphate aldolase, class I: HL652_07445; fructose-bisphosphate aldolase, class II: HL652_05400, fbaA, HL652_14810; fructose-bisphosphate aldolase, class I: HL652_02165.
(9) From the product of step 7: D-Erythrose 4-phosphate + D-Fructose 6-phosphate => Sedoheptulose 7-phosphate + D-Glyceraldehyde 3-phosphate. Sedoheptulose 7-phosphate + D-Glyceraldehyde 3-phosphate <=> D-Erythrose 4-phosphate + D-Fructose 6-phosphate (R08575, EC 2.2.1.2). Catalysed by transaldolase: tal (HL652_07850), HL652_17595.
(10) From the product of step 8: Sedoheptulose 1,7-bisphosphate => Sedoheptulose 7-phosphate. Reaction R01845. No gene is listed for this step.
(11) Sedoheptulose 7-phosphate + D-Glyceraldehyde 3-phosphate <=> D-Ribose 5-phosphate + D-Xylulose 5-phosphate (R01641, EC 2.2.1.1). Catalysed by transketolase: HL652_07845.
(12) D-Ribose 5-phosphate <=> D-Ribulose 5-phosphate (R01056, EC 5.3.1.6). Catalysed by ribose 5-phosphate isomerase B: HL652_04580.
(13) From the product of step 11: D-Xylulose 5-phosphate => D-Ribulose 5-phosphate. D-Ribulose 5-phosphate <=> D-Xylulose 5-phosphate (R01529, EC 5.1.3.1). Catalysed by ribulose-phosphate 3-epimerase: rpe (HL652_15900).
(14) D-Ribulose 5-phosphate => D-Ribulose 1,5-bisphosphate. Reaction R01523. No gene is listed for this step.

[Further reactions]
Phosphoenolpyruvate => Oxaloacetate. Orthophosphate + Oxaloacetate <=> H2O + Phosphoenolpyruvate + CO2 (R00345, EC 4.1.1.31). Catalysed by phosphoenolpyruvate carboxylase: HL652_05495.
